Organism: Gemmiger formicilis. Proteins placed by automatic annotation (unreviewed entries).

Sub-pathway: isopentenyl diphosphate from 1-deoxy-D-xylulose 5-phosphate
Step 1 of 6: 1-deoxy-D-xylulose-5-phosphate reductoisomerase (EC 1.1.1.267). Genes: dxr (SAMN02745178_00968, A0A1T4WSC0)
  2-C-methyl-D-erythritol 4-phosphate + NADP(+) = 1-deoxy-D-xylulose 5-phosphate + NADPH + H(+) [RHEA:13717]
Step 3 of 6: 4-(cytidine 5'-diphospho)-2-C-methyl-D-erythritol kinase (EC 2.7.1.148). Genes: ispE (SAMN02745178_01729, A0A1T4XD64)
  4-CDP-2-C-methyl-D-erythritol + ATP = 4-CDP-2-C-methyl-D-erythritol 2-phosphate + ADP + H(+) [RHEA:18437]
Step 4 of 6: 2-C-methyl-D-erythritol 2,4-cyclodiphosphate synthase (EC 4.6.1.12); 2-C-methyl-D-erythritol 4-phosphate cytidylyltransferase (EC 2.7.7.60). Genes: ispDF (SAMN02745178_01029, A0A1T4WU24)
  4-CDP-2-C-methyl-D-erythritol 2-phosphate = 2-C-methyl-D-erythritol 2,4-cyclic diphosphate + CMP [RHEA:23864]
  2-C-methyl-D-erythritol 4-phosphate + CTP + H(+) = 4-CDP-2-C-methyl-D-erythritol + diphosphate [RHEA:13429]
Step 5 of 6: (E)-4-hydroxy-3-methylbut-2-enyl-diphosphate synthase (flavodoxin) (EC 1.17.7.3). Genes: ispG (SAMN02745178_00970, A0A1T4WSC4)
  (2E)-4-hydroxy-3-methylbut-2-enyl diphosphate + oxidized [flavodoxin] + H2O + 2 H(+) = 2-C-methyl-D-erythritol 2,4-cyclic diphosphate + reduced [flavodoxin] [RHEA:43604]
Step 6 of 6: 4-hydroxy-3-methylbut-2-enyl diphosphate reductase (EC 1.17.7.4). Genes: ispH (SAMN02745178_01577, A0A1T4XA00)
  dimethylallyl diphosphate + 2 oxidized [2Fe-2S]-[ferredoxin] + H2O = (2E)-4-hydroxy-3-methylbut-2-enyl diphosphate + 2 reduced [2Fe-2S]-[ferredoxin] + 2 H(+) [RHEA:24825]
  isopentenyl diphosphate + 2 oxidized [2Fe-2S]-[ferredoxin] + H2O = (2E)-4-hydroxy-3-methylbut-2-enyl diphosphate + 2 reduced [2Fe-2S]-[ferredoxin] + 2 H(+) [RHEA:24488]

Pathway: isopentenyl diphosphate biosynthesis via DXP pathway (isoprenoid biosynthesis) in Gemmiger formicilis.
